# Coenzyme metabolism > NAD/NADP biosynthesis > Preiss-Handler salvage pathway

Organism: Prasinoderma coloniale
Source: MapMan bin assignment (PLAZA 5.0)

Coenzyme metabolism > NAD/NADP biosynthesis > Preiss-Handler salvage pathway > nicotinate phosphoribosyltransferase (NAPRT) (1):
PRCOL_00006024

Identifier: 7.9.2
Parent bin: Coenzyme metabolism > NAD/NADP biosynthesis
Child terms with annotated genes: Coenzyme metabolism > NAD/NADP biosynthesis > Preiss-Handler salvage pathway > nicotinate phosphoribosyltransferase (NAPRT) (1)
